L-cysteine biosynthesis in Candidatus Reidiella endopervernicosa

Class: Amino-acid biosynthesis. Proteins placed by automatic annotation (unreviewed entries).

Sub-pathway: L-cysteine from L-serine
Step 2 of 2: cysteine synthase (EC 2.5.1.47). Genes: cysM (HUE57_12575, A0A6N0I0X8)
  O-acetyl-L-serine + hydrogen sulfide = L-cysteine + acetate [RHEA:14829]
